# Colorectal cancer - Capra hircus (goat)
KEGG pathway chx05210
Organism: Capra hircus (goat) (Eukaryotes > Animals > Mammals > Artiodactyla)
Genes are placed on KEGG's reference pathway by orthology. The organism may not use every step.
Class: Human Diseases > Cancer: specific types

Colorectal cancer (CRC) is the second largest cause of cancer-related deaths in Western countries. CRC arises from the colorectal epithelium as a result of the accumulation of genetic alterations in defined oncogenes and tumour suppressor genes (TSG). Two major mechanisms of genomic instability have been identified in sporadic CRC progression. The first, known as chromosomal instability (CIN), results from a series of genetic changes that involve the activation of oncogenes such as K-ras and inactivation of TSG such as p53, DCC/Smad4, and APC. The second, known as microsatellite instability (MSI), results from inactivation of the DNA mismatch repair genes MLH1 and/or MSH2 by hypermethylation of their promoter, and secondary mutation of genes with coding microsatellites, such as transforming growth factor receptor II (TGF-RII) and BAX. Hereditary syndromes have germline mutations in specific genes (mutation in the tumour suppressor gene APC on chromosome 5q in FAP, mutated DNA mismatch repair genes in HNPCC).

[Interactions and regulation (reference wiring, genes placed by orthology)]
* GSK3B has lost its interaction with CTNNB1.
* CTNNB1 activates TCF7 group (TCF7, TCF7L1, TCF7L2, LEF1).
* TCF7 group induces expression of BIRC5, MYC and CCND1.
* KRAS activates PIK3CA group (PIK3CA, PIK3CD, PIK3CB, PIK3R2, PIK3R3, PIK3R1), BRAF/RAF1/ARAF and RALGDS.
* PIK3CA group activates AKT1/AKT3/AKT2.
* AKT1/AKT3/AKT2 phosphorylates GSK3B, BAD and CASP9.
* BRAF/RAF1/ARAF phosphorylates MAP2K1/MAP2K2.
* MAP2K1/MAP2K2 phosphorylates MAPK1/MAPK3.
* MAPK1/MAPK3 phosphorylates JUN, FOS and MYC.
* MYC induces expression of CCND1.
* FOS induces expression of CCND1.
* JUN induces expression of CCND1.
* RALGDS activates RALA/RALB.
* RALA/RALB activates RAC1 group (RAC1, RAC2, RAC3, RHOA).
* RAC1 group activates MAPK8/MAPK9/MAPK10.
* The complex of TGFBR1 + TGFBR2 has lost its interaction with SMAD2/SMAD3.
* SMAD2/SMAD3 binds SMAD4.
* CASP3 activates 102173800 [DCC].
* 102173800 [DCC] has lost its interaction with the complex of CASP9 + APPL1.
* The complex of CASP9 + APPL1 has lost its interaction with CASP3.
* BAX inhibits BCL2.
* EGF activates EGFR.
* EGFR activates GRB2.
* EGFR indirectly activates PIK3CA group.
* GRB2 activates SOS2/SOS1.
* SOS2/SOS1 activates HRAS/KRAS/NRAS.
* HRAS/KRAS/NRAS activates BRAF/RAF1/ARAF.
* BRAF/RAF1/ARAF activates MAP2K1/MAP2K2 by phosphorylation.
* MAP2K1/MAP2K2 activates MAPK1/MAPK3 by phosphorylation.
* PIK3CA group activates Phosphatidylinositol-3,4,5-trisphosphate.
* Phosphatidylinositol-3,4,5-trisphosphate activates AKT1/AKT3/AKT2.
* AKT1/AKT3/AKT2 activates MTOR.
* MTOR activates RPS6KB1/RPS6KB2/102169319 [RPS6KB].
* PMAIP1/108633288 [PMAIP1] inhibits BCL2.
* BCL2L11 inhibits BCL2.
* BAD inhibits BCL2.
* BBC3 inhibits BCL2.
* TP53 has lost its interaction with CDKN1A, GADD45A/GADD45B/GADD45G, BAX, BAK1, DDB2 and POLK.
* TGFA activates EGFR.
* EREG activates EGFR.
* AREG activates EGFR.

[Genes]
* PIK3CA (102168391): phosphatidylinositol 4,5-bisphosphate 3-kinase catalytic subunit alpha isoform [K00922; EC 2.7.1.153]
* PIK3CD (102177551): phosphatidylinositol 4,5-bisphosphate 3-kinase catalytic subunit delta isoform isoform X1 [K00922; EC 2.7.1.153]
* PIK3CB (102185042): phosphatidylinositol 4,5-bisphosphate 3-kinase catalytic subunit beta isoform [K00922; EC 2.7.1.153]
* APC2 (102177435): LOW QUALITY PROTEIN: adenomatous polyposis coli protein 2 [K02085]
* APC (102184724): adenomatous polyposis coli protein isoform X1 [K02085]
* CTNNB1 (102191742): catenin beta-1 [K02105]
* AXIN1 (102170375): axin-1 isoform X1 [K02157]
* BAD (102189930): bcl2-associated agonist of cell death [K02158]
* BAX (100846984): apoptosis regulator BAX isoform X3 [K02159]
* BCL2 (100861254): apoptosis regulator Bcl-2 [K02161]
* CASP3 (102177031): caspase-3 [K02187; EC 3.4.22.56]
* TCF7 (102173736): transcription factor 7 isoform X1 [K02620]
* PIK3R2 (102170135): phosphatidylinositol 3-kinase regulatory subunit beta isoform X1 [K02649]
* PIK3R3 (102179343): phosphatidylinositol 3-kinase regulatory subunit gamma [K02649]
* PIK3R1 (102188710): phosphatidylinositol 3-kinase regulatory subunit alpha isoform X1 [K02649]
* HRAS (102186668): GTPase HRas isoform X1 [K02833]
* GSK3B (102176363): glycogen synthase kinase-3 beta isoform X1 [K03083; EC 2.7.11.26]
* SOS2 (102184154): son of sevenless homolog 2 [K03099]
* SOS1 (102185660): son of sevenless homolog 1 isoform X1 [K03099]
* POLK (102170426): DNA polymerase kappa isoform X1 [K03511; EC 2.7.7.7]
* EGF (106502173): LOW QUALITY PROTEIN: pro-epidermal growth factor [K04357]
* EGFR (102172767): epidermal growth factor receptor [K04361; EC 2.7.10.1]
* GRB2 (102170356): growth factor receptor-bound protein 2 [K04364]
* BRAF (102174360): serine/threonine-protein kinase B-raf isoform X1 [K04365; EC 2.7.11.1]
* RAF1 (108638619): RAF proto-oncogene serine/threonine-protein kinase [K04366; EC 2.7.11.1]
* MAP2K1 (102190520): dual specificity mitogen-activated protein kinase kinase 1 isoform X4 [K04368; EC 2.7.12.2]
* MAP2K2 (102175285): dual specificity mitogen-activated protein kinase kinase 2 [K04369; EC 2.7.12.2]
* MAPK1 (102186040): mitogen-activated protein kinase 1 [K04371; EC 2.7.11.24]
* MAPK3 (102188824): mitogen-activated protein kinase 3 [K04371; EC 2.7.11.24]
* MYC (102171262): myc proto-oncogene protein [K04377]
* FOS (102171520): proto-oncogene c-Fos [K04379]
* AXIN2 (102180348): axin-2 isoform X1 [K04385]
* TGFBR2 (100861300): LOW QUALITY PROTEIN: TGF-beta receptor type-2 [K04388; EC 2.7.11.30]
* RAC1 (102173438): ras-related C3 botulinum toxin substrate 1 isoform X1 [K04392]
* CASP9 (102174681): caspase-9 [K04399; EC 3.4.22.62]
* GADD45A (102179904): growth arrest and DNA damage-inducible protein GADD45 alpha [K04402]
* GADD45B (102183684): growth arrest and DNA damage-inducible protein GADD45 beta [K04402]
* GADD45G (102188317): growth arrest and DNA damage-inducible protein GADD45 gamma [K04402]
* MAPK8 (100861087): mitogen-activated protein kinase 8 isoform X1 [K04440; EC 2.7.11.24]
* MAPK9 (102170408): mitogen-activated protein kinase 9 isoform X1 [K04440; EC 2.7.11.24]
* MAPK10 (102182774): mitogen-activated protein kinase 10 isoform X1 [K04440; EC 2.7.11.24]
* JUN (102185423): transcription factor AP-1 [K04448]
* TP53 (102169621): cellular tumor antigen p53 [K04451]
* AKT1 (100860904): RAC-alpha serine/threonine-protein kinase [K04456; EC 2.7.11.1]
* AKT3 (102174051): RAC-gamma serine/threonine-protein kinase isoform X1 [K04456; EC 2.7.11.1]
* AKT2 (102187521): RAC-beta serine/threonine-protein kinase [K04456; EC 2.7.11.1]
* TCF7L1 (102187776): transcription factor 7-like 1 [K04490]
* TCF7L2 (102180102): transcription factor 7-like 2 isoform X1 [K04491]
* LEF1 (100860901): lymphoid enhancer-binding factor 1 [K04492]
* SMAD2 (102188455): mothers against decapentaplegic homolog 2 isoform X1 [K04500]
* SMAD4 (100861019): mothers against decapentaplegic homolog 4 isoform X1 [K04501]
* CCND1 (102169650): G1/S-specific cyclin-D1 [K04503]
* RHOA (102181169): transforming protein RhoA [K04513]
* TGFBR1 (102187767): TGF-beta receptor type-1 isoform X1 [K04674; EC 2.7.11.30]
* RPS6KB1 (100861297): ribosomal protein S6 kinase beta-1 [K04688; EC 2.7.11.1]
* 102169319: ribosomal protein S6 kinase beta-1-like [K04688; EC 2.7.11.1]
* RPS6KB2 (102182675): ribosomal protein S6 kinase beta-2 isoform X1 [K04688; EC 2.7.11.1]
* CDKN1A (102179898): cyclin-dependent kinase inhibitor 1 [K06625]
* 102173800: deleted in colorectal carcinoma [K06765]
* MTOR (100860902): serine/threonine-protein kinase mTOR [K07203; EC 2.7.11.1]
* KRAS (102172519): GTPase KRas isoform X1 [K07827]
* NRAS (102187180): GTPase NRas [K07828]
* RALA (102189928): ras-related protein Ral-A [K07834]
* RALB (100861145): ras-related protein Ral-B [K07835]
* RAC2 (102178149): ras-related C3 botulinum toxin substrate 2 [K07860]
* RAC3 (102178569): ras-related C3 botulinum toxin substrate 3 isoform X1 [K07861]
* BIRC5 (102180077): baculoviral IAP repeat-containing protein 5 [K08731]
* RALGDS (102187410): ral guanine nucleotide dissociation stimulator [K08732]
* APPL1 (102169529): DCC-interacting protein 13-alpha [K08733]
* MLH1 (102181726): DNA mismatch repair protein Mlh1 isoform X1 [K08734]
* MSH2 (102172730): DNA mismatch repair protein Msh2 [K08735]
* MSH3 (102171330): DNA mismatch repair protein Msh3 isoform X1 [K08736]
* MSH6 (102173474): DNA mismatch repair protein Msh6 isoform X1 [K08737]
* 102173997: cytochrome c [K08738]
* 106501717: cytochrome c [K08738]
* TGFA (102185926): protransforming growth factor alpha isoform X1 [K08774]
* ARAF (102169370): serine/threonine-protein kinase A-Raf isoform X1 [K08845; EC 2.7.11.1]
* AREG (102180661): amphiregulin isoform X3 [K09782]
* EREG (102183226): proepiregulin isoform X1 [K09784]
* PMAIP1 (102175063): phorbol-12-myristate-13-acetate-induced protein 1 [K10131]
* 108633288: phorbol-12-myristate-13-acetate-induced protein 1 [K10131]
* BBC3 (102171367): bcl-2-binding component 3 isoform X1 [K10132]
* DDB2 (102171356): DNA damage-binding protein 2 isoform X1 [K10140]
* TGFB1 (102191364): transforming growth factor beta-1 proprotein precursor [K13375]
* TGFB2 (100861228): transforming growth factor beta-2 isoform X1 [K13376]
* TGFB3 (102189962): transforming growth factor beta-3 [K13377]
* BAK1 (102170562): bcl-2 homologous antagonist/killer [K14021]
* BCL2L11 (102171716): bcl-2-like protein 11 isoform X1 [K16341]
* SMAD3 (102169293): mothers against decapentaplegic homolog 3 isoform X1 [K23605]
